# Lipid metabolism > lipid degradation > phospholipase activities > phospholipase D activities

Organism: Pisum sativum
Source: MapMan bin assignment (PLAZA 5.0)

Lipid metabolism > lipid degradation > phospholipase activities > phospholipase D activities > phospholipase D (PLD-alpha) (4):
Psat5g302040, Psat0s2233g0080, Psat7g255400, Psat0s2233g0120

Lipid metabolism > lipid degradation > phospholipase activities > phospholipase D activities > phospholipase D (PLD-beta/gamma) (2):
Psat4g151240 Psat2g181280

Lipid metabolism > lipid degradation > phospholipase activities > phospholipase D activities > phospholipase D (PLD-delta) (3):
- Psat5g011120
- Psat7g062960
- Psat2g151680

Lipid metabolism > lipid degradation > phospholipase activities > phospholipase D activities > phospholipase D (PLD-epsilon) (1):
- Psat5g293320

Lipid metabolism > lipid degradation > phospholipase activities > phospholipase D activities > phospholipase D (PLD-zeta) (2):
Psat1g156040, Psat6g151640

Identifier: 5.7.2.4
Parent bin: Lipid metabolism > lipid degradation > phospholipase activities
Child terms with annotated genes: Lipid metabolism > lipid degradation > phospholipase activities > phospholipase D activities > phospholipase D (PLD-alpha) (4); Lipid metabolism > lipid degradation > phospholipase activities > phospholipase D activities > phospholipase D (PLD-beta/gamma) (2); Lipid metabolism > lipid degradation > phospholipase activities > phospholipase D activities > phospholipase D (PLD-delta) (3); Lipid metabolism > lipid degradation > phospholipase activities > phospholipase D activities > phospholipase D (PLD-epsilon) (1); Lipid metabolism > lipid degradation > phospholipase activities > phospholipase D activities > phospholipase D (PLD-zeta) (2)
